A KEGG organism pathway
Organism: Shewanella inventionis (Prokaryotes > Bacteria > other Gammaproteobacteria > Shewanella)
Projected from a reference pathway through KEGG orthologs, so not all of it need apply to this organism.

Reactions
UDP-N-acetyl-alpha-D-glucosamine => UDP-N-acetyl-3-(1-carboxyvinyl)-D-glucosamine. Phosphoenolpyruvate + UDP-N-acetyl-alpha-D-glucosamine <=> UDP-N-acetyl-3-(1-carboxyvinyl)-D-glucosamine + Orthophosphate (R00660, EC 2.5.1.7). Catalysed by UDP-N-acetylglucosamine 1-carboxyvinyltransferase: murA (K8B83_05470).
UDP-N-acetyl-3-(1-carboxyvinyl)-D-glucosamine => UDP-N-acetylmuramate. UDP-N-acetylmuramate + NAD+ <=> UDP-N-acetyl-3-(1-carboxyvinyl)-D-glucosamine + NADH + H+ (R03191, EC 1.3.1.98). Catalysed by UDP-N-acetylmuramate dehydrogenase: murB (K8B83_02850).
UDP-N-acetylmuramate => UDP-N-acetylmuramoyl-L-alanine. ATP + UDP-N-acetylmuramate + L-Alanine <=> ADP + Orthophosphate + UDP-N-acetylmuramoyl-L-alanine (R03193, EC 6.3.2.8). Catalysed by UDP-N-acetylmuramate--alanine ligase: murC (K8B83_03880).
UDP-N-acetylmuramoyl-L-alanine => UDP-N-acetylmuramoyl-L-alanyl-D-glutamate. ATP + UDP-N-acetylmuramoyl-L-alanine + D-Glutamate <=> ADP + Orthophosphate + UDP-N-acetylmuramoyl-L-alanyl-D-glutamate (R02783, EC 6.3.2.9). Catalysed by UDP-N-acetylmuramoylalanine--D-glutamate ligase: murD (K8B83_03865).
UDP-N-acetylmuramoyl-L-alanyl-gamma-D-glutamyl-L-lysine + D-Alanyl-D-alanine => UDPMurNAc(oyl-L-Ala-D-gamma-Glu-L-Lys-D-Ala-D-Ala). ATP + UDP-N-acetylmuramoyl-L-alanyl-gamma-D-glutamyl-L-lysine + D-Alanyl-D-alanine <=> ADP + Orthophosphate + UDPMurNAc(oyl-L-Ala-D-gamma-Glu-L-Lys-D-Ala-D-Ala) (R04573, EC 6.3.2.10). Catalysed by UDP-N-acetylmuramoyl-tripeptide--D-alanyl-D-alanine ligase: murF (K8B83_03855).
UDPMurNAc(oyl-L-Ala-D-gamma-Glu-L-Lys-D-Ala-D-Ala) + di-trans,poly-cis-Undecaprenyl phosphate => MurAc(oyl-L-Ala-D-gamma-Glu-L-Lys-D-Ala-D-Ala)-diphospho-undecaprenol. UDPMurNAc(oyl-L-Ala-D-gamma-Glu-L-Lys-D-Ala-D-Ala) + di-trans,poly-cis-Undecaprenyl phosphate <=> UMP + MurAc(oyl-L-Ala-D-gamma-Glu-L-Lys-D-Ala-D-Ala)-diphospho-undecaprenol (R05629, EC 2.7.8.13). Catalysed by phospho-N-acetylmuramoyl-pentapeptide-transferase: mraY (K8B83_03860).
MurAc(oyl-L-Ala-D-gamma-Glu-L-Lys-D-Ala-D-Ala)-diphospho-undecaprenol => Undecaprenyl-diphospho-N-acetylmuramoyl-(N-acetylglucosamine)-L-alanyl-gamma-D-glutamyl-L-lysyl-D-alanyl-D-alanine. MurAc(oyl-L-Ala-D-gamma-Glu-L-Lys-D-Ala-D-Ala)-diphospho-undecaprenol + UDP-N-acetyl-alpha-D-glucosamine <=> Undecaprenyl-diphospho-N-acetylmuramoyl-(N-acetylglucosamine)-L-alanyl-gamma-D-glutamyl-L-lysyl-D-alanyl-D-alanine + UDP (R05662, EC 2.4.1.227). Catalysed by UDP-N-acetylglucosamine--N-acetylmuramyl-(pentapeptide) pyrophosphoryl-undecaprenol N-acetylglucosamine transferase: murG (K8B83_03875).
UDP-N-acetylmuramoyl-L-alanyl-D-glutamate => UDP-N-acetylmuramoyl-L-alanyl-gamma-D-glutamyl-meso-2,6-diaminopimelate. ATP + UDP-N-acetylmuramoyl-L-alanyl-D-glutamate + meso-2,6-Diaminoheptanedioate <=> ADP + Orthophosphate + UDP-N-acetylmuramoyl-L-alanyl-gamma-D-glutamyl-meso-2,6-diaminopimelate (R02788, EC 6.3.2.13). Catalysed by UDP-N-acetylmuramoyl-L-alanyl-D-glutamate--2,6-diaminopimelate ligase: murE (K8B83_03850).
UDP-N-acetylmuramoyl-L-alanyl-gamma-D-glutamyl-meso-2,6-diaminopimelate + D-Alanyl-D-alanine => UDP-N-acetylmuramoyl-L-alanyl-D-glutamyl-6-carboxy-L-lysyl-D-alanyl-D-alanine. ATP + UDP-N-acetylmuramoyl-L-alanyl-gamma-D-glutamyl-meso-2,6-diaminopimelate + D-Alanyl-D-alanine <=> ADP + Orthophosphate + UDP-N-acetylmuramoyl-L-alanyl-D-glutamyl-6-carboxy-L-lysyl-D-alanyl-D-alanine (R04617, EC 6.3.2.10). Catalysed by UDP-N-acetylmuramoyl-tripeptide--D-alanyl-D-alanine ligase: murF.
UDP-N-acetylmuramoyl-L-alanyl-D-glutamyl-6-carboxy-L-lysyl-D-alanyl-D-alanine + di-trans,poly-cis-Undecaprenyl phosphate => Undecaprenyl-diphospho-N-acetylmuramoyl-L-alanyl-D-glutamyl-meso-2,6-diaminopimeloyl-D-alanyl-D-alanine. UDP-N-acetylmuramoyl-L-alanyl-D-glutamyl-6-carboxy-L-lysyl-D-alanyl-D-alanine + di-trans,poly-cis-Undecaprenyl phosphate <=> UMP + Undecaprenyl-diphospho-N-acetylmuramoyl-L-alanyl-D-glutamyl-meso-2,6-diaminopimeloyl-D-alanyl-D-alanine (R05630, EC 2.7.8.13). Catalysed by phospho-N-acetylmuramoyl-pentapeptide-transferase: mraY.
Undecaprenyl-diphospho-N-acetylmuramoyl-L-alanyl-D-glutamyl-meso-2,6-diaminopimeloyl-D-alanyl-D-alanine => Undecaprenyl-diphospho-N-acetylmuramoyl-(N-acetylglucosamine)-L-alanyl-D-glutamyl-meso-2,6-diaminopimeloyl-D-alanyl-D-alanine. Undecaprenyl-diphospho-N-acetylmuramoyl-L-alanyl-D-glutamyl-meso-2,6-diaminopimeloyl-D-alanyl-D-alanine + UDP-N-acetyl-alpha-D-glucosamine <=> Undecaprenyl-diphospho-N-acetylmuramoyl-(N-acetylglucosamine)-L-alanyl-D-glutamyl-meso-2,6-diaminopimeloyl-D-alanyl-D-alanine + UDP (R05032, EC 2.4.1.227). Catalysed by UDP-N-acetylglucosamine--N-acetylmuramyl-(pentapeptide) pyrophosphoryl-undecaprenol N-acetylglucosamine transferase: murG.
UDP-N-acetyl-3-(1-carboxyvinyl)-D-glucosamine => UDP-N-acetylmuramate. UDP-N-acetylmuramate + NADP+ <=> UDP-N-acetyl-3-(1-carboxyvinyl)-D-glucosamine + NADPH + H+ (R03192, EC 1.3.1.98). Catalysed by UDP-N-acetylmuramate dehydrogenase: murB.
D-Alanine <=> D-Alanyl-D-alanine. ATP + 2 D-Alanine <=> ADP + Orthophosphate + D-Alanyl-D-alanine (R01150, EC 6.3.2.4). Catalysed by D-alanine-D-alanine ligase: K8B83_15815.
trans,trans-Farnesyl diphosphate => di-trans,poly-cis-Undecaprenyl diphosphate. trans,trans-Farnesyl diphosphate + 8 Isopentenyl diphosphate <=> di-trans,poly-cis-Undecaprenyl diphosphate + 8 Diphosphate (R06447, EC 2.5.1.31). Catalysed by undecaprenyl diphosphate synthase: uppS (K8B83_09565).
di-trans,poly-cis-Undecaprenyl diphosphate => di-trans,poly-cis-Undecaprenyl phosphate. di-trans,poly-cis-Undecaprenyl diphosphate + H2O <=> di-trans,poly-cis-Undecaprenyl phosphate + Orthophosphate (R05627, EC 3.6.1.27). Catalysed by undecaprenyl-diphosphatase: K8B83_18455; undecaprenyl-diphosphatase: K8B83_20860.

Other genes on the map
mtgA (K8B83_04960): monofunctional biosynthetic peptidoglycan transglycosylase [K03814; EC 2.4.99.28]
K8B83_00085: PBP1A family penicillin-binding protein [K05366; EC 2.4.99.28, 3.4.16.4]
mrcB (K8B83_05925): penicillin-binding protein 1B [K05365; EC 2.4.99.28, 3.4.16.4]
ftsW (K8B83_03870): cell division protein FtsW [K03588; EC 2.4.99.28]
rodA (K8B83_19420): rod shape-determining protein RodA [K05837; EC 2.4.99.28]
mrdA (K8B83_19415): penicillin-binding protein 2 [K05515; EC 3.4.16.4]
K8B83_03845: peptidoglycan glycosyltransferase FtsI [K03587; EC 3.4.16.4]
K8B83_19435: serine hydrolase [K07258; EC 3.4.16.4]
dacB (K8B83_12055): D-alanyl-D-alanine carboxypeptidase/D-alanyl-D-alanine-endopeptidase [K07259; EC 3.4.16.4, 3.4.21.-]

The pathway described above: Peptidoglycan biosynthesis - Shewanella inventionis
KEGG pathway sinv00550
Class: Metabolism > Glycan biosynthesis and metabolism
